Tetrahydrofolylpolyglutamate biosynthesis in Gossypium barbadense

Class: Cofactor biosynthesis. Proteins placed by automatic annotation (unreviewed entries).

Member: tetrahydrofolate synthase (EC 6.3.2.17). Genes: ES319_D06G202100v1 (A0A5J5R3Y4), ES319_D06G202000v1 (A0A5J5RBR0), ES319_A06G179300v1 (A0A5J5VGX0)
  (6S)-5,6,7,8-tetrahydrofolyl-(gamma-L-Glu)(n) + L-glutamate + ATP = (6S)-5,6,7,8-tetrahydrofolyl-(gamma-L-Glu)(n+1) + ADP + phosphate + H(+) [RHEA:10580]
